Organism: Planococcus rifietoensis. Proteins placed by automatic annotation (unreviewed entries).

Sub-pathway: prephenate from chorismate
Step 1 of 1: chorismate mutase (EC 5.4.99.5). Genes: AUC31_00695 (A0A0U2XAM7)
  chorismate = prephenate [RHEA:13897]

Pathway: prephenate biosynthesis (metabolic intermediate biosynthesis) in Planococcus rifietoensis.
